Pantothenate and CoA biosynthesis - Salmo trutta (river trout)
KEGG pathway stru00770
Organism: Salmo trutta (river trout) (Eukaryotes > Animals > Fishes > other Teleostei)
Derived from the reference map by orthology, which does not show that the pathway is active here.
Class: Metabolism > Metabolism of cofactors and vitamins

Coenzyme A biosynthesis, pantothenate => CoA (module M00120, complete in this genome):
Step 1: Pantothenate => D-4'-Phosphopantothenate. Reaction R03018. No gene is listed for this step.
Step 2: D-4'-Phosphopantothenate => (R)-4'-Phosphopantothenoyl-L-cysteine. ATP + D-4'-Phosphopantothenate + L-Cysteine <=> AMP + Diphosphate + (R)-4'-Phosphopantothenoyl-L-cysteine (R04230, EC 6.3.2.51). Catalysed by phosphopantothenate---cysteine ligase (ATP): ppcs (115150922).
Step 3: (R)-4'-Phosphopantothenoyl-L-cysteine => Pantetheine 4'-phosphate. (R)-4'-Phosphopantothenoyl-L-cysteine <=> Pantetheine 4'-phosphate + CO2 (R03269, EC 4.1.1.36). Catalysed by phosphopantothenoylcysteine decarboxylase: ppcdc (115192975).
Step 4: Pantetheine 4'-phosphate <=> Dephospho-CoA. ATP + Pantetheine 4'-phosphate <=> Diphosphate + Dephospho-CoA (R03035, EC 2.7.7.3). Catalysed by phosphopantetheine adenylyltransferase / dephospho-CoA kinase: coasy (115161334).
Step 5: Dephospho-CoA => CoA. ATP + Dephospho-CoA <=> ADP + CoA (R00130, EC 2.7.1.24). Catalysed by dephospho-CoA kinase: dcakd (115161378); phosphopantetheine adenylyltransferase / dephospho-CoA kinase: coasy.

Pyrimidine degradation, uracil => beta-alanine, thymine => 3-aminoisobutanoate (module M00046, complete in this genome):
Step 1: Uracil <=> 5,6-Dihydrouracil. 5,6-Dihydrouracil + NADP+ <=> Uracil + NADPH + H+ (R00978, EC 1.3.1.2). Catalysed by dihydropyrimidine dehydrogenase (NADP+): dpyda (115153181), dpydb (115156802).
Step 2: 5,6-Dihydrouracil => 3-Ureidopropionate. 5,6-Dihydrouracil + H2O <=> 3-Ureidopropionate (R02269, EC 3.5.2.2). Catalysed by dihydropyrimidinase: dpys (115176361).
Step 3: 3-Ureidopropionate => beta-Alanine. 3-Ureidopropionate + H2O <=> beta-Alanine + CO2 + Ammonia (R00905, EC 3.5.1.6). Catalysed by beta-ureidopropionase: upb1 (115199960).
Step 4: New starting compound: Thymine => (R)-5,6-Dihydrothymine. (R)-5,6-Dihydrothymine + NADP+ <=> Thymine + NADPH + H+ (R01415, EC 1.3.1.2). Catalysed by dihydropyrimidine dehydrogenase (NADP+): dpyda, dpydb.
Step 5: (R)-5,6-Dihydrothymine => (R)-3-Ureidoisobutyrate. (R)-5,6-Dihydrothymine + H2O <=> (R)-3-Ureidoisobutyrate (R03055, EC 3.5.2.2). Catalysed by dihydropyrimidinase: dpys.
Step 6: (R)-3-Ureidoisobutyrate => (R)-3-Amino-2-methylpropanoate. (R)-3-Ureidoisobutyrate + H2O <=> (R)-3-Amino-2-methylpropanoate + CO2 + Ammonia (R04666, EC 3.5.1.6). Catalysed by beta-ureidopropionase: upb1.

Further reactions:
- L-Valine <=> 3-Methyl-2-oxobutanoic acid. L-Valine + 2-Oxoglutarate <=> 3-Methyl-2-oxobutanoic acid + L-Glutamate (R01214, EC 2.6.1.42). Catalysed by branched-chain amino acid aminotransferase: 115171474, bcat1 (115180416), 115198782, 115203019.
- L-Aspartate => beta-Alanine. L-Aspartate <=> beta-Alanine + CO2 (R00489, EC 4.1.1.11). Catalysed by sulfinoalanine decarboxylase / aspartate 1-decarboxylase: 115153059, 115182997, 115182998, 115193953.
- 3-Aminopropanal => beta-Alanine. 3-Aminopropanal + NAD+ + H2O <=> beta-Alanine + NADH + H+ (R00904, EC 1.2.1.3). Catalysed by aldehyde dehydrogenase (NAD+): 115154983, 115163802, 115163804, aldh16a1 (115170831), 115176642, 115182238, 115205493, 115205494, 115205496, 115205497, 115206671.
- Pantetheine 4'-phosphate <=> Dephospho-CoA. Dephospho-CoA + H2O <=> Pantetheine 4'-phosphate + AMP (R03036, EC 3.6.1.9). Catalysed by ectonucleotide pyrophosphatase/phosphodiesterase family member 1/3: 115173584, enpp1 (115175006), 115195902.
- CoA + Apo-[acyl-carrier protein] => Acyl-carrier protein + Adenosine 3',5'-bisphosphate. CoA + Apo-[acyl-carrier protein] <=> Adenosine 3',5'-bisphosphate + Acyl-carrier protein (R01625, EC 2.7.8.-). Catalysed by 4'-phosphopantetheinyl transferase: aasdhppt (115206579).

Modules complete in this genome:
- Pyrimidine degradation, uracil => beta-alanine, thymine => 3-aminoisobutanoate (M00046)
- Coenzyme A biosynthesis, pantothenate => CoA (M00120)
